Riboflavin biosynthesis in Bacteroides faecalis

Class: Cofactor biosynthesis. Proteins placed by automatic annotation (unreviewed entries).

Sub-pathway: 2-hydroxy-3-oxobutyl phosphate from D-ribulose 5-phosphate
Step 1 of 1: 3,4-dihydroxy-2-butanone-4-phosphate synthase (EC 4.1.99.12); GTP cyclohydrolase II (EC 3.5.4.25). Genes: ribBA (KGMB02408_25260, A0A401LVN9)
  D-ribulose 5-phosphate = (2S)-2-hydroxy-3-oxobutyl phosphate + formate + H(+) [RHEA:18457]
  GTP + 4 H2O = 2,5-diamino-6-hydroxy-4-(5-phosphoribosylamino)-pyrimidine + formate + 2 phosphate + 3 H(+) [RHEA:23704]

Sub-pathway: 5-amino-6-(D-ribitylamino)uracil from GTP
Step 2 of 4: diaminohydroxyphosphoribosylaminopyrimidine deaminase (EC 3.5.4.26); 5-amino-6-(5-phosphoribosylamino)uracil reductase (EC 1.1.1.193). Genes: KGMB02408_23650 (A0A401LV71)
  2,5-diamino-6-hydroxy-4-(5-phosphoribosylamino)-pyrimidine + H2O + H(+) = 5-amino-6-(5-phospho-D-ribosylamino)uracil + NH4(+) [RHEA:21868]
  5-amino-6-(5-phospho-D-ribitylamino)uracil + NADP(+) = 5-amino-6-(5-phospho-D-ribosylamino)uracil + NADPH + H(+) [RHEA:17845]

Sub-pathway: riboflavin from 2-hydroxy-3-oxobutyl phosphate and 5-amino-6-(D-ribitylamino)uracil
Step 1 of 2: 6,7-dimethyl-8-ribityllumazine synthase (EC 2.5.1.78). Genes: ribH (KGMB02408_11470, A0A401LRK3)
  (2S)-2-hydroxy-3-oxobutyl phosphate + 5-amino-6-(D-ribitylamino)uracil = 6,7-dimethyl-8-(1-D-ribityl)lumazine + phosphate + 2 H2O + H(+) [RHEA:26152]
